Polyamine metabolism > putrescine biosynthesis > cytosolic pathway > ornithine decarboxylase
Oropetium thomaeum, MapMan bin assignment (PLAZA 5.0)

Identifier: 8.1.2.1
Parent bin: Polyamine metabolism > putrescine biosynthesis > cytosolic pathway

Genes assigned to this bin (1):
- Ot_Chr2_g06499
